A KEGG organism pathway
Organism: Thermoanaerobacter mathranii (Prokaryotes > Bacteria > Clostridia > Thermoanaerobacter)
The steps and any description are KEGG's general ones. This genome's genes are matched to them by orthology.

Reaction sequence 1:
1. L-Serine <=> O-Acetyl-L-serine. L-Serine + Acetyl-CoA <=> O-Acetyl-L-serine + CoA (R00586, EC 2.3.1.30). Catalysed by serine O-acetyltransferase: Tmath_1941.
2. O-Acetyl-L-serine + Hydrogen sulfide => L-Cysteine. O-Acetyl-L-serine + Hydrogen sulfide <=> L-Cysteine + Acetate (R00897, EC 2.5.1.47). Catalysed by cysteine synthase: Tmath_1057, Tmath_2036.

Reaction sequence 2 (genes listed for only part of it):
1. L-Aspartate => 4-Phospho-L-aspartate. ATP + L-Aspartate <=> ADP + 4-Phospho-L-aspartate (R00480, EC 2.7.2.4). Catalysed by aspartate kinase: Tmath_1227.
2. 4-Phospho-L-aspartate => L-Aspartate 4-semialdehyde. L-Aspartate 4-semialdehyde + Orthophosphate + NADP+ <=> 4-Phospho-L-aspartate + NADPH + H+ (R02291, EC 1.2.1.11). Catalysed by aspartate-semialdehyde dehydrogenase: Tmath_0816.
3. L-Aspartate 4-semialdehyde <=> L-Homoserine. L-Homoserine + NAD+ <=> L-Aspartate 4-semialdehyde + NADH + H+ (R01773, EC 1.1.1.3). Catalysed by homoserine dehydrogenase: Tmath_1812, Tmath_2179. Alternatively: L-Homoserine + NADP+ <=> L-Aspartate 4-semialdehyde + NADPH + H+ (R01775, EC 1.1.1.3). Catalysed by homoserine dehydrogenase: Tmath_1812, Tmath_2179.
4. L-Homoserine <=> O-Succinyl-L-homoserine. Succinyl-CoA + L-Homoserine <=> CoA + O-Succinyl-L-homoserine (R01777, EC 2.3.1.46). Catalysed by homoserine O-acetyltransferase/O-succinyltransferase: Tmath_1810.
5. O-Succinyl-L-homoserine => L-Cystathionine. Reaction R03260. No gene is listed for this step.
6. From the product of step 3: L-Homoserine => O-Phospho-L-homoserine. ATP + L-Homoserine <=> ADP + O-Phospho-L-homoserine (R01771, EC 2.7.1.39). Catalysed by homoserine kinase: Tmath_2177.
7. O-Phospho-L-homoserine => L-Cystathionine. Reaction R13363. No gene is listed for this step.
8. L-Cystathionine => L-Homocysteine. Reaction R01286. No gene is listed for this step.
9. L-Homocysteine => L-Methionine. 5-Methyltetrahydrofolate + L-Homocysteine <=> Tetrahydrofolate + L-Methionine (R00946, EC 2.1.1.13). Catalysed by 5-methyltetrahydrofolate--homocysteine methyltransferase: Tmath_1591.

Further reactions:
  L-Methionine => S-Adenosyl-L-methionine. Orthophosphate + Diphosphate + S-Adenosyl-L-methionine <=> ATP + L-Methionine + H2O (R00177, EC 2.5.1.6). Catalysed by S-adenosylmethionine synthetase: Tmath_0555.
  S-Adenosyl-L-methionine => S-Adenosylmethioninamine. S-Adenosyl-L-methionine + H+ <=> S-Adenosylmethioninamine + CO2 (R00178, EC 4.1.1.50). Catalysed by S-adenosylmethionine decarboxylase: Tmath_1201.
  S-Adenosylmethioninamine => 5'-Methylthioadenosine. S-Adenosylmethioninamine + Putrescine <=> 5'-Methylthioadenosine + Spermidine (R01920, EC 2.5.1.16). Catalysed by spermidine synthase: Tmath_1184.
  5'-Methylthioadenosine => S-Methyl-5-thio-D-ribose 1-phosphate. 5'-Methylthioadenosine + Orthophosphate <=> Adenine + S-Methyl-5-thio-D-ribose 1-phosphate (R01402, EC 2.4.2.28). Catalysed by purine-nucleoside/S-methyl-5'-thioadenosine phosphorylase / adenosine deaminase: Tmath_0207.
  S-Methyl-5-thio-D-ribose 1-phosphate <=> S-Methyl-5-thio-D-ribulose 1-phosphate (R04420, EC 5.3.1.23). Catalysed by methylthioribose-1-phosphate isomerase: Tmath_1427.
  L-Methionine => Methanethiol. L-Methionine + H2O <=> Methanethiol + Ammonia + 2-Oxobutanoate (R00654, EC 4.4.1.11). Catalysed by methionine-gamma-lyase: Tmath_1414, Tmath_1425.
  Methanethiol => L-Methionine. O-Acetyl-L-homoserine + Methanethiol <=> L-Methionine + Acetate (R00651, EC 2.5.1.49). Catalysed by O-acetylhomoserine (thiol)-lyase: Tmath_1811.
  5'-Methylthioadenosine => 5'-S-Methyl-5'-thioinosine. 5'-Methylthioadenosine + H2O <=> 5'-S-Methyl-5'-thioinosine + Ammonia (R09660, EC 3.5.4.31). Catalysed by 5-methylthioadenosine/S-adenosylhomocysteine deaminase: Tmath_1431.
  5'-S-Methyl-5'-thioinosine => S-Methyl-5-thio-D-ribose 1-phosphate. 5'-S-Methyl-5'-thioinosine + Orthophosphate <=> Hypoxanthine + S-Methyl-5-thio-D-ribose 1-phosphate (R09668, EC 2.4.2.44). Catalysed by 5'-methylthioinosine phosphorylase: Tmath_1426.
  S-Inosyl-L-homocysteine => S-Adenosyl-L-homocysteine. S-Adenosyl-L-homocysteine + H2O <=> S-Inosyl-L-homocysteine + Ammonia (R00193, EC 3.5.4.28). Catalysed by 5-methylthioadenosine/S-adenosylhomocysteine deaminase: Tmath_1431.
  L-Homoserine => O-Acetyl-L-homoserine. Acetyl-CoA + L-Homoserine <=> CoA + O-Acetyl-L-homoserine (R01776, EC 2.3.1.31). Catalysed by homoserine O-acetyltransferase/O-succinyltransferase: Tmath_1810.
  O-Acetyl-L-homoserine => L-Homocysteine. O-Acetyl-L-homoserine + Hydrogen sulfide <=> L-Homocysteine + Acetate (R01287, EC 2.5.1.49). Catalysed by O-acetylhomoserine (thiol)-lyase: Tmath_1811.
  O-Acetyl-L-homoserine => L-Homocysteine. O-Acetyl-L-homoserine + Thiosulfate + Thioredoxin + H+ <=> L-Homocysteine + Sulfite + Thioredoxin disulfide + Acetate (R02026). Catalysed by O-acetylhomoserine (thiol)-lyase: Tmath_1811.
  2-Oxobutanoate <=> (S)-2-Aminobutanoate. (S)-2-Aminobutanoate + 2-Oxoglutarate <=> 2-Oxobutanoate + L-Glutamate (R10991, EC 2.6.1.42). Catalysed by branched-chain amino acid aminotransferase: Tmath_0914.
  3-Sulfino-L-alanine => 3-Sulfinylpyruvate. 3-Sulfino-L-alanine + 2-Oxoglutarate <=> 3-Sulfinylpyruvate + L-Glutamate (R02619, EC 2.6.1.1). Catalysed by aspartate aminotransferase: Tmath_1214.
  Mercaptopyruvate => 3-Mercaptolactate. 3-Mercaptolactate + NAD+ <=> Mercaptopyruvate + NADH + H+ (R03104, EC 1.1.1.27). Catalysed by L-lactate dehydrogenase: Tmath_0320.
  L-Cysteine <=> Mercaptopyruvate. L-Cysteine + 2-Oxoglutarate <=> Mercaptopyruvate + Glutamate (R00896, EC 2.6.1.1). Catalysed by aspartate aminotransferase: Tmath_1214.
  L-Cysteate <=> 3-Sulfopyruvate. L-Cysteate + 2-Oxoglutarate <=> 3-Sulfopyruvate + L-Glutamate (R02433, EC 2.6.1.1). Catalysed by aspartate aminotransferase: Tmath_1214.
  L-Serine => Dehydroalanine. L-Serine <=> Dehydroalanine + H2O (R00590, EC 4.3.1.17). Catalysed by L-serine dehydratase: Tmath_1023, Tmath_1024.
  3-Phosphonooxypyruvate <=> 3-Phospho-D-glycerate. 3-Phospho-D-glycerate + NAD+ <=> 3-Phosphonooxypyruvate + NADH + H+ (R01513, EC 1.1.1.95). Catalysed by D-3-phosphoglycerate dehydrogenase / 2-oxoglutarate reductase: Tmath_0214, Tmath_2173.
  O-Phospho-L-serine => L-Cysteine. O-Phospho-L-serine + Hydrogen sulfide <=> L-Cysteine + Orthophosphate (R07274, EC 2.5.1.47). Catalysed by cysteine synthase: Tmath_1057, Tmath_2036.
  L-Methionine S-oxide => L-Methionine. L-Methionine + Thioredoxin disulfide + H2O <=> L-Methionine S-oxide + Thioredoxin (R02025, EC 1.8.4.14). Catalysed by L-methionine (R)-S-oxide reductase: Tmath_1541.

The pathway described above: Cysteine and methionine metabolism - Thermoanaerobacter mathranii
KEGG pathway tmt00270
Class: Metabolism > Amino acid metabolism

Cysteine and methionine are sulfur-containing amino acids. Cysteine is synthesized from serine through different pathways in different organism groups. In bacteria and plants, cysteine is converted from serine (via acetylserine) by transfer of hydrogen sulfide. In animals, methionine-derived homocysteine is used as sulfur source and its condensation product with serine (cystathionine) is converted to cysteine. Cysteine is metabolized to pyruvate in multiple routes. Methionine is an essential amino acid, which animals cannot synthesize. In bacteria and plants, methionine is synthesized from aspartate. S-Adenosylmethionine (SAM), synthesized from methionine and ATP, is a methyl group donor in many important transfer reactions including DNA methylation for regulation of gene expression. SAM may also be used to regenerate methionine in the methionine salvage pathway.

Modules complete in this genome:
  Cysteine biosynthesis, serine => cysteine (M00021)
